Organism: Hyphomonas polymorpha PS728. Proteins placed by automatic annotation (unreviewed entries).

Sub-pathway: 7,8-dihydroneopterin triphosphate from GTP
Step 1 of 1: GTP cyclohydrolase I (EC 3.5.4.16). Genes: folE (HPO_05200, A0A062VBH2), HPO_13997 (A0A062VGD2)
  GTP + H2O = 7,8-dihydroneopterin 3'-triphosphate + formate + H(+) [RHEA:17473]

Pathway: 7,8-dihydroneopterin triphosphate biosynthesis (cofactor biosynthesis) in Hyphomonas polymorpha PS728.
